Polypeptide chain elongation in Pseudomonas helleri

Class: Protein biosynthesis. Proteins placed by automatic annotation (unreviewed entries).

Other members. Genes: efp (GHO30_28120, A0A0J6JFK6)
